# Quorum sensing - Pseudodesulfovibrio nedwellii
KEGG pathway pnw02024
Organism: Pseudodesulfovibrio nedwellii (Prokaryotes > Bacteria > Thermodesulfobacteriota > Pseudodesulfovibrio)
The steps and any description are KEGG's general ones. This genome's genes are matched to them by orthology.
Class: Cellular Processes > Cellular community - prokaryotes

Genes
- SYK_31740: anthranilate synthase component I [K01657; EC 4.1.3.27]
- trpG (SYK_31730): aminodeoxychorismate/anthranilate synthase component II [K01658; EC 4.1.3.27]
- SYK_18510: branched-chain amino acid ABC transporter substrate-binding protein [K01999]
- SYK_20110: ABC transporter substrate-binding protein [K01999]
- SYK_20930: branched chain amino acid ABC transporter substrate-binding protein [K01999]
- SYK_28520: branched-chain amino acid ABC transporter substrate-binding protein [K01999]
- SYK_28970: hypothetical protein [K01999]
- SYK_30400: lipoprotein [K01999]
- SYK_33130: branched chain amino acid ABC transporter substrate-binding protein [K01999]
- SYK_18530: branched-chain amino acid ABC transporter permease [K01997]
- braD (SYK_20920): branched-chain amino acid ABC transporter permease [K01997]
- livH (SYK_28510): branched-chain amino acid ABC transporter permease [K01997]
- SYK_33140: branched-chain amino acid ABC transporter permease [K01997]
- SYK_18520: branched-chain amino acid ABC transporter permease [K01998]
- SYK_20910: hypothetical protein [K01998]
- livM (SYK_28500): branched-chain amino acid ABC transporter permease [K01998]
- SYK_33150: branched-chain amino acid ABC transporter permease [K01998]
- SYK_18550: ABC transporter ATP-binding protein [K01995]
- SYK_20940: ABC transporter ATP-binding protein [K01995]
- livG (SYK_28490): ABC transporter ATP-binding protein [K01995]
- SYK_33160: ABC transporter ATP-binding protein [K01995]
- SYK_18500: ABC transporter ATP-binding protein [K01996]
- SYK_20900: ABC transporter ATP-binding protein [K01996]
- livF (SYK_28480): ABC transporter ATP-binding protein [K01996]
- SYK_33170: ABC transporter ATP-binding protein [K01996]
- SYK_12220: AMP-binding protein [K01897; EC 6.2.1.3]
- SYK_18540: long-chain-fatty-acid--CoA ligase [K01897; EC 6.2.1.3]
- fadD (SYK_28540): long-chain-fatty-acid--CoA ligase [K01897; EC 6.2.1.3]
- ribD (SYK_18160): riboflavin biosynthesis protein RibD [K11752; EC 3.5.4.26, 1.1.1.193]
- SYK_25040: hypothetical protein [K09936]
- ibeB (SYK_02100): membrane protein [K18139]
- SYK_01950: peptide-binding protein [K02035]
- SYK_09810: cytochrome c [K02035]
- SYK_30200: ABC transporter substrate-binding protein [K02035]
- SYK_09820: ABC transporter permease [K02033]
- SYK_16350: peptide ABC transporter permease [K02033]
- SYK_30210: peptide ABC transporter permease [K02033]
- SYK_09830: ABC transporter permease [K02034]
- SYK_16360: peptide ABC transporter permease [K02034]
- SYK_30220: ABC transporter permease [K02034]
- SYK_04190: ABC transporter ATP-binding protein [K02031]
- SYK_09840: ABC transporter ATP-binding protein [K02031]
- SYK_30230: ABC transporter ATP-binding protein [K02031]
- SYK_04180: peptide ABC transporter ATP-binding protein [K02032]
- SYK_09850: ABC transporter ATP-binding protein [K02032]
- SYK_30240: ABC transporter ATP-binding protein [K02032]
- yidC (SYK_32440): membrane protein insertase YidC [K03217]
- secE (SYK_33880): protein translocase subunit SecE [K03073]
- secG (SYK_05410): preprotein translocase subunit SecG [K03075]
- secY (SYK_34200): protein translocase subunit SecY [K03076]
- yajC (SYK_05910): preprotein translocase subunit YajC [K03210]
- secA (SYK_19200): protein translocase subunit SecA [K03070; EC 7.4.2.8]
- ftsY (SYK_03250): signal recognition particle receptor FtsY [K03110]
- ffh (SYK_19380): signal recognition particle protein [K03106; EC 3.6.5.4]
